Organism: Cucumis sativus
Source: MapMan bin assignment (MapMan store resource 536)

Genes assigned to this bin (2):
- csav3_4g008840
- csav3_5g033210

MapMan bin: Carbohydrate metabolism > starch metabolism > degradation > hydrolysis and phosphorolysis > plastidial alpha-glucan phosphorylase (PHS1)
Identifier: 3.2.3.3.4
Parent bin: Carbohydrate metabolism > starch metabolism > degradation > hydrolysis and phosphorolysis
